Energy Metabolism in Demetria terragena DSM 11295
Subsystem of EMBL GEMs Demetria terragena DSM 11295, a genome-scale metabolic model of Demetria terragena DSM 11295. It holds 3 reactions and 4 genes.
The model file names no subsystems; reactions are grouped by the subsystem or pathway that their identifiers have in BiGG, VMH, KEGG or MetaCyc, so a group may be only a fragment of its pathway.

1. Menaquinone:FAD oxidoreductase
   FADH2 + Menaquinone 8 => FAD + Menaquinol 8  (cytosol)
   Genes: WP_018156547.1 and WP_018156548.1 and WP_018157839.1

2. NAD:FAD oxidoreductase
   FADH2 + 2 NAD+ + Ferredoxin (reduced form 4:2) <=> FAD + 2 NADH + Ferredoxin (oxidized form 4:2)  (cytosol)
   Genes: WP_018156547.1 and WP_018156548.1

3. NADH dehydrogenase
   3 H+ [cytosol] + NADH [cytosol] + Ubiquinone [cytosol] => NAD+ [cytosol] + 2 H+ [extracellular space] + Ubiquinol [cytosol]
   Genes: WP_018156467.1

Genes: WP_018156547.1, WP_018156548.1, WP_018157839.1, WP_018156467.1